Organism: Candidozyma duobushaemuli. Proteins placed by automatic annotation (unreviewed entries).

Sub-pathway: UMP from uridine
Step 1 of 1: uridine/cytidine kinase (EC 2.7.1.48). Genes: CXQ87_000165 (A0A2V1AK34)
  uridine + ATP = UMP + ADP + H(+) [RHEA:16825]
  cytidine + ATP = CMP + ADP + H(+) [RHEA:24674]

Pathway: UMP biosynthesis via salvage pathway (pyrimidine metabolism) in Candidozyma duobushaemuli.
